Organism: Noviherbaspirillum UKPF54, genome GCF_007874125.1 (Betaproteobacteria); 6 of 9 orthologous groups of one pathway present.

- NadB, Aspartate oxidase (COG0029; EC 1.4.3.16): FAY22_RS06485 (WP_146329458.1, 533 aa)
- NadA, Quinolinate synthase (COG0379; EC 2.5.1.72): FAY22_RS06475 (WP_146329456.1, 379 aa)
- NadC, Nicotinate-nucleotide pyrophosphorylase (COG0157; EC 2.4.2.19): FAY22_RS06480 (WP_146329457.1, 288 aa)
- NadD, Nicotinate mononucleotide adenylyltransferase (COG1057; EC 2.7.7.18): FAY22_RS00845 (WP_146333097.1, 219 aa)
- NadE, NAD+ synthase (COG0171; EC 6.3.1.5): FAY22_RS10765 (WP_146330198.1, 537 aa)
- PncC, Nicotinamide mononucleotide deamidase (COG1546; EC 3.5.1.42): FAY22_RS12410 (WP_146330492.1, 165 aa)
Not found in this genome: PncB (COG1488), NadR (COG1056), NadR3 (COG3172)

Pathway or system: NAD biosynthesis.
